Sesquiterpenoid and triterpenoid biosynthesis - Amycolatopsis albispora
KEGG pathway aab00909
Organism: Amycolatopsis albispora (Prokaryotes > Bacteria > Actinomycetota > Amycolatopsis)
Projected from a reference pathway through KEGG orthologs, so not all of it need apply to this organism.
Class: Metabolism > Metabolism of terpenoids and polyketides

Sesquiterpenoids (C15 terpenoids) are a group of terpenoids consisting of three isoprene units. They are derive from farnesyl diphosphate (FPP) and can be cyclized to produce various skeletal structures. Sesquiterpenoid biosynthesis begins with the loss of diphosphate from FPP under the action of sesquiterpene synthesis enzymes, generating an allylic cation that is highly susceptible to intramolecular attacks. Cyclization of the farnesyl cation may take place onto either of the remaining double bonds with the result that 6-, 10-, or 11-membered rings may be formed. Many sesquiterpenoids have been isolated from plants, fungi, marine organisms, and Streptomyces species. This map shows a few examples of acyclic and cyclic sesquiterpenoids.

## Reactions
trans,trans-Farnesyl diphosphate => (1E,4S,5E,7R)-Germacra-1(10),5-dien-11-ol. trans,trans-Farnesyl diphosphate + H2O <=> (1E,4S,5E,7R)-Germacra-1(10),5-dien-11-ol + Diphosphate (R07647, EC 4.2.3.22). Catalysed by germacradienol/geosmin synthase: A4R43_38405.
(1E,4S,5E,7R)-Germacra-1(10),5-dien-11-ol => Geosmin. (1E,4S,5E,7R)-Germacra-1(10),5-dien-11-ol + H2O <=> Geosmin + Acetone (R09487, EC 4.1.99.16). Catalysed by germacradienol/geosmin synthase: A4R43_38405.
trans,trans-Farnesyl diphosphate => (-)-Germacrene D. trans,trans-Farnesyl diphosphate <=> (-)-Germacrene D + Diphosphate (R07648, EC 4.2.3.75). Catalysed by germacradienol/geosmin synthase: A4R43_38405.
